Glutathione metabolism - Candidatus Annandia pinicola
KEGG pathway apin00480
Organism: Candidatus Annandia pinicola (Prokaryotes > Bacteria > Enterobacteria > Annandia)
Genes are placed on KEGG's reference pathway by orthology. The organism may not use every step.
Only part of this genome's gene assignments is listed here.
Class: Metabolism > Metabolism of other amino acids

Reactions:
Cys-Gly => Glycine + L-Cysteine. Cys-Gly + H2O <=> L-Cysteine + Glycine (R00899, EC 3.4.11.1). Catalysed by leucyl aminopeptidase: pepA (GFK87_00058).
R-S-Cysteinylglycine => S-Substituted L-cysteine + Glycine. R-S-Cysteinylglycine + H2O <=> S-Substituted L-cysteine + Glycine (R04951, EC 3.4.11.1). Catalysed by leucyl aminopeptidase: pepA.
NADP+ => NADPH. 6-Phospho-D-gluconate + NADP+ <=> D-Ribulose 5-phosphate + CO2 + NADPH + H+ (R01528, EC 1.1.1.44). Catalysed by 6-phosphogluconate dehydrogenase: gnd (GFK87_00200).
NADP+ => NADPH. beta-D-Glucose 6-phosphate + NADP+ <=> D-Glucono-1,5-lactone 6-phosphate + NADPH + H+ (R02736, EC 1.1.1.363, 1.1.1.49). Catalysed by glucose-6-phosphate 1-dehydrogenase: zwf (GFK87_00158).
Putrescine => Spermidine. S-Adenosylmethioninamine + Putrescine <=> 5'-Methylthioadenosine + Spermidine (R01920, EC 2.5.1.16). Catalysed by spermidine synthase: speE (GFK87_00120).
Cadaverine => Aminopropylcadaverine. S-Adenosylmethioninamine + Cadaverine <=> 5'-Methylthioadenosine + Aminopropylcadaverine (R08359, EC 2.5.1.16). Catalysed by spermidine synthase: speE.
